MapMan bin: Protein homeostasis > ubiquitin-proteasome system > ubiquitin-fold protein deconjugation > ubiquitin deconjugation > OTU deubiquitinase activities > deubiquitinase (OTU1)
Species: Vanilla planifolia
Database: MapMan bin assignment (PLAZA 5.0)
Identifier: 19.2.3.1.2.1
Parent bin: Protein homeostasis > ubiquitin-proteasome system > ubiquitin-fold protein deconjugation > ubiquitin deconjugation > OTU deubiquitinase activities

Genes assigned to this bin (2):
- HPP92_011677
- HPP92_011736
